NAD Metabolism in Terasakiispira papahanaumokuakeensis PH27A
Subsystem of EMBL GEMs Terasakiispira papahanaumokuakeensis PH27A, a genome-scale metabolic model of Terasakiispira papahanaumokuakeensis PH27A. It holds 4 reactions and 2 genes.
The model file names no subsystems; reactions are grouped by the subsystem or pathway that their identifiers have in BiGG, VMH, KEGG or MetaCyc, so a group may be only a fragment of its pathway.

reaction | equation | compartment | EC | gene rule | PMID
NADS2: Nicotinate-mononucleotide adenylyltransferase | ATP + Deamino-NAD+ + L-Glutamine + H2O => AMP + L-Glutamate + H+ + NAD+ + Diphosphate | cytosol | 6.3.5.1 | WP_068999521.1 | -
NMNHYD: Nicotinamide ribonucleotide phosphohydrolase | H2O + NMN => Phosphate + N Ribosylnicotinamide C11H15N2O5 | cytosol | 3.1.3.5 | WP_068998470.1 | -
NP1: Nucleotide phosphatase | H+ + Nicotinate + Alpha-D-Ribose 1-phosphate => Phosphate + Nicotinate D-ribonucleoside | cytosol | 2.4.2.1 | - | -
NICRNS: Nicotinate D-ribonucleotide synthase (ATP) | ATP + Nicotinate D-ribonucleoside => ADP + H+ + Nicotinate D-ribonucleotide | cytosol | 2.7.1.173 | WP_068998470.1 | -